Nitrogen metabolism - Haloplanus aerogenes
KEGG pathway haer00910
Organism: Haloplanus aerogenes (Prokaryotes > Archaea > Methanobacteriota > Haloplanus)
Genes are placed on KEGG's reference pathway by orthology. The organism may not use every step.
Class: Metabolism > Energy metabolism

The biological process of the nitrogen cycle is a complex interplay among many microorganisms catalyzing different reactions, where nitrogen is found in various oxidation states ranging from +5 in nitrate to -3 in ammonia. The core nitrogen cycle involves four reduction pathways and two oxidation pathways. Nitrogen fixation is the process of reducing atmospheric molecular nitrogen to ammonia, a biologically useful reduced form incorporated into amino acids and other vital compounds. The ability of fixing atmospheric nitrogen by the nitrogenase enzyme complex is present in restricted prokaryotes (diazotrophs). The other reduction pathways are assimilatory nitrate reduction and dissimilatory nitrate reduction both for conversion to ammonia, and denitrification. Denitrification is a respiration in which nitrate or nitrite is reduced as a terminal electron acceptor under low oxygen or anoxic conditions, producing gaseous nitrogen compounds (N2, NO and N2O) to the atmosphere. The two oxidation pathways are nitrification and anaerobic ammonium oxidation (anammox). Nitrification is the oxidation of ammonia (NH3) with oxygen into nitrite followed by the oxidation of nitrite into nitrate. The first step is performed by ammonia-oxidizing microorganisms (e.g., Nitrosomonas and Nitrosococcus) and the second step by nitrite-oxidizing microorganisms (e.g., Nitrobacter). Anammox is a biochemical process of oxidizing ammonium (NH4+) into dinitrogen gas (N2) using nitrite as an electron acceptor. It occurs in the anammoxosome, a membrane bound compartment inside the cytoplasm, of anammox bacteria (e.g., Planctomycetes).

[Assimilatory nitrate reduction, nitrate => ammonia (module M00531, complete in this genome)]
(1) Nitrate <=> Nitrite. Nitrite + Acceptor + H2O <=> Nitrate + Reduced acceptor (R00798, EC 1.7.99.-). Catalysed by nitrate reductase / nitrite oxidoreductase, alpha subunit: DU502_10630; nitrate reductase / nitrite oxidoreductase, beta subunit: DU502_10635; assimilatory nitrate reductase catalytic subunit: DU502_03110.
(2) Nitrite => Ammonia. Ammonia + 2 H2O + 6 Oxidized ferredoxin <=> Nitrite + 6 Reduced ferredoxin + 6 H+ (R00790, EC 1.7.7.1). Catalysed by ferredoxin-nitrite reductase: DU502_00855, DU502_01295.

[Denitrification, nitrate => nitrogen (module M00529, partly present)]
(1) Nitrate <=> Nitrite. Reaction R00798 (DU502_10630, DU502_10635, DU502_03110), as in step 1 of module M00531.
(2) Nitrite => Nitric oxide. Nitric oxide + H2O + Ferricytochrome c <=> Nitrite + Ferrocytochrome c + H+ (R00783, EC 1.7.2.1). Catalysed by nitrite reductase (NO-forming): nirK (DU502_17715), nirK (DU502_12325), nirK (DU502_11645). Alternatively: Nitric oxide + H2O + Oxidized azurin <=> Nitrite + Reduced azurin + H+ (R00785, EC 1.7.2.1). Catalysed by nitrite reductase (NO-forming): nirK.
(3) Nitric oxide => Nitrous oxide. 2 Nitric oxide + 2 Ferrocytochrome c + 2 H+ <=> Nitrous oxide + 2 Ferricytochrome c + H2O (R00294, EC 1.7.2.5). Catalysed by nitric oxide reductase subunit B: DU502_10960.
(4) Nitrous oxide => Nitrogen. Nitrogen + 2 Ferricytochrome c + H2O <=> Nitrous oxide + 2 Ferrocytochrome c + 2 H+ (R02804, EC 1.7.2.4). Catalysed by nitrous-oxide reductase: DU502_11485.

[Further reactions]
* Nitrate => Nitrite. Nitrate + Hydroquinone <=> Nitrite + Quinone + H2O (R09497, EC 1.7.5.1). Catalysed by nitrate reductase / nitrite oxidoreductase, alpha subunit: DU502_10630; nitrate reductase / nitrite oxidoreductase, beta subunit: DU502_10635.
* Carbamoyl phosphate => Carbamate. ATP + Carbamate <=> ADP + Carbamoyl phosphate (R01395, EC 2.7.2.2). Catalysed by carbamate kinase: arcC (DU502_14765).
* Ammonia => L-Glutamine. ATP + L-Glutamate + Ammonia <=> ADP + Orthophosphate + L-Glutamine (R00253, EC 6.3.1.2). Catalysed by glutamine synthetase: DU502_00325, glnA (DU502_17675).
* L-Glutamine => L-Glutamate. 2 L-Glutamate + 2 Oxidized ferredoxin <=> L-Glutamine + 2-Oxoglutarate + 2 Reduced ferredoxin + 2 H+ (R00021, EC 1.4.7.1). Catalysed by glutamate synthase (ferredoxin): DU502_05770.
* L-Glutamate <=> Ammonia. L-Glutamate + NAD+ + H2O <=> 2-Oxoglutarate + Ammonia + NADH + H+ (R00243, EC 1.4.1.3). Catalysed by glutamate dehydrogenase (NAD(P)+): DU502_10035.
* L-Glutamate <=> Ammonia. L-Glutamate + NADP+ + H2O <=> 2-Oxoglutarate + Ammonia + NADPH + H+ (R00248, EC 1.4.1.3). Catalysed by glutamate dehydrogenase (NAD(P)+): DU502_10035.
* CO2 => HCO3-. HCO3- + H+ <=> CO2 + H2O (R10092, EC 4.2.1.1). Catalysed by carbonic anhydrase: DU502_03180, DU502_06605.
* Formamide => Ammonia + Formate. Formamide + H2O <=> Formate + Ammonia (R00524, EC 3.5.1.49). Catalysed by formamidase: DU502_03680, DU502_03700.
* Nitrile => Ammonia. Nitrile + 2 H2O <=> Carboxylate + Ammonia (R00540, EC 3.5.5.1). Catalysed by nitrilase: DU502_06365.

[Other genes on the map]
* DU502_03115: MFS transporter [K02575]

[Compounds on the reference map, across all species]
Oxygen; CO2; Ammonia; L-Glutamate; Formate; L-Glutamine; Nitrite; Carbamoyl phosphate; Hydroxylamine; Nitrate; HCO3-; Formamide; Nitric oxide; Nitrogen; Nitrile; Nitrous oxide; Cyanate; Carbamate; Hydrazine; Nitroalkane

[Modules complete in this genome]
* Assimilatory nitrate reduction, nitrate => ammonia (M00531)

[Related pathways]
* Arginine biosynthesis; Alanine, aspartate and glutamate metabolism; Cyanoamino acid metabolism; Glyoxylate and dicarboxylate metabolism; Methane metabolism; Other carbon fixation pathways
